Pathway: Starch and sucrose metabolism - Deinococcus actinosclerus
KEGG pathway dab00500
Organism: Deinococcus actinosclerus (Prokaryotes > Bacteria > Deinococcota > Deinococcus)
Projected from a reference pathway through KEGG orthologs, so not all of it need apply to this organism.
Class: Metabolism > Carbohydrate metabolism

Trehalose biosynthesis, D-glucose-1P => trehalose (module M00565, complete in this genome)
Step 1: D-Glucose 1-phosphate => ADP-glucose. ATP + D-Glucose 1-phosphate <=> Diphosphate + ADP-glucose (R00948, EC 2.7.7.27). Catalysed by glucose-1-phosphate adenylyltransferase: glgC (AUC44_07305), AUC44_11885.
Step 2: ADP-glucose => Amylose. ADP-glucose + Amylose <=> ADP + Amylose (R02421, EC 2.4.1.21). Catalysed by starch synthase: AUC44_10830.
Step 3: Amylose <=> Starch (R02110, EC 2.4.1.18). Catalysed by 1,4-alpha-glucan branching enzyme: AUC44_11390.
Step 4: Starch => Maltodextrin. Starch + n H2O <=> (n+1) Maltodextrin (R11261, EC 3.2.1.68). Catalysed by isoamylase: AUC44_02790.
Step 5: Maltodextrin <=> 1-alpha-D-[(1->4)-alpha-D-Glucosyl](n-1)-alpha-D-glucopyranoside (R01824, EC 5.4.99.15). Catalysed by (1->4)-alpha-D-glucan 1-alpha-D-glucosylmutase: AUC44_11745.
Step 6: 1-alpha-D-[(1->4)-alpha-D-Glucosyl](n-1)-alpha-D-glucopyranoside => alpha,alpha-Trehalose. 1-alpha-D-[(1->4)-alpha-D-Glucosyl](n-1)-alpha-D-glucopyranoside + H2O <=> alpha,alpha-Trehalose + Maltodextrin (R11256, EC 3.2.1.141). Catalysed by maltooligosyltrehalose trehalohydrolase: AUC44_11740.

Glycogen degradation, glycogen => glucose-6P (module M00855, partly present)
Step 1: Starch => D-Glucose 1-phosphate. Starch + Orthophosphate <=> Amylose + D-Glucose 1-phosphate (R02111, EC 2.4.1.1). Catalysed by glycogen phosphorylase: AUC44_10860; 4-alpha-glucanotransferase: AUC44_08630.
Step 2: D-Glucose 1-phosphate <=> D-Glucose 6-phosphate (R08639, EC 5.4.2.2). Catalysed by phosphoglucomutase: AUC44_03135.

Further reactions
* D-Glucose => D-Glucose 6-phosphate. ATP + D-Glucose <=> ADP + D-Glucose 6-phosphate (R00299, EC 2.7.1.2). Catalysed by glucokinase: AUC44_00680.
* D-Glucose 6-phosphate <=> D-Fructose 6-phosphate (R00771, EC 5.3.1.9). Catalysed by glucose-6-phosphate isomerase: pgi (AUC44_11100).
* Cellobiose => D-Glucose. Cellobiose + H2O <=> 2 D-Glucose (R00306, EC 3.2.1.21). Catalysed by beta-glucosidase: AUC44_01295; beta-glucosidase: AUC44_01310, AUC44_14860.
* Cellodextrin => Cellobiose + D-Glucose. Cellodextrin + (n-2) H2O <=> (n-2) D-Glucose + Cellobiose (R02887, EC 3.2.1.21). Catalysed by beta-glucosidase: AUC44_01295; beta-glucosidase: AUC44_01310, AUC44_14860.
* Starch <=> Dextrin + Maltose (R02112, EC 3.2.1.1, 3.2.1.133). Catalysed by cyclomaltodextrinase / maltogenic alpha-amylase / neopullulanase: AUC44_11290; maltose alpha-D-glucosyltransferase / alpha-amylase: AUC44_12270.
* Maltose => D-Glucose. Maltose + H2O <=> 2 D-Glucose (R00028, EC 3.2.1.20). Catalysed by alpha-glucosidase: AUC44_01500, AUC44_07435, AUC44_10745.
* Maltose <=> alpha,alpha-Trehalose (R01557, EC 5.4.99.16). Catalysed by maltose alpha-D-glucosyltransferase / alpha-amylase: AUC44_12270.
* Maltose => D-Glucose + Amylose. Amylose + n D-Glucose <=> n Maltose (R05196, EC 2.4.1.25). Catalysed by 4-alpha-glucanotransferase: AUC44_08630.
* Cyclomaltodextrin => Maltodextrin. Cyclomaltodextrin + H2O <=> Maltodextrin (R03122, EC 3.2.1.54). Catalysed by cyclomaltodextrinase / maltogenic alpha-amylase / neopullulanase: AUC44_11290.
* Maltodextrin => Maltose. Maltodextrin + H2O <=> Maltose (R11262, EC 3.2.1.1, 3.2.1.133). Catalysed by cyclomaltodextrinase / maltogenic alpha-amylase / neopullulanase: AUC44_11290; maltose alpha-D-glucosyltransferase / alpha-amylase: AUC44_12270.
* Sucrose => D-Glucose + D-Fructose. Sucrose + H2O <=> D-Fructose + D-Glucose (R00801, EC 3.2.1.20). Catalysed by alpha-glucosidase: AUC44_01500, AUC44_07435, AUC44_10745.
* D-Fructose => D-Fructose 6-phosphate. ATP + D-Fructose <=> ADP + D-Fructose 6-phosphate (R00760, EC 2.7.1.4). Catalysed by fructokinase: AUC44_05205.
* Sucrose => D-Fructose + Amylose. Sucrose + Amylose <=> D-Fructose + Amylose (R01823, EC 2.4.1.4). Catalysed by amylosucrase: AUC44_02855.
* Sucrose => Levan + D-Glucose. D-Glucose + Levan <=> Sucrose + Levan (R05140, EC 2.4.1.10). Catalysed by levansucrase: AUC44_09710.
* beta-D-Glucoside => D-Glucose. beta-D-Glucoside + H2O <=> D-Glucose + ROH (R03527, EC 3.2.1.21). Catalysed by beta-glucosidase: AUC44_01295; beta-glucosidase: AUC44_01310, AUC44_14860.

Modules complete in this genome
* Trehalose biosynthesis, D-glucose-1P => trehalose (M00565)
* Glycogen biosynthesis, glucose-1P => glycogen/starch (M00854)
